DUMP biosynthesis in Capronia coronata CBS 617.96

Class: Pyrimidine metabolism. Proteins placed by automatic annotation (unreviewed entries).

Sub-pathway: dUMP from dCTP (dUTP route)
Step 2 of 2: dUTP diphosphatase (EC 3.6.1.23). Genes: A1O1_07681 (W9XXA3)
  dUTP + H2O = dUMP + diphosphate + H(+) [RHEA:10248]
